AMP biosynthesis via de novo pathway in Martelella alba

Class: Purine metabolism. Proteins placed by automatic annotation (unreviewed entries).

Sub-pathway: AMP from IMP
Step 1 of 2: adenylosuccinate synthase (EC 6.3.4.4). Genes: purA (FJU08_09575, A0A506UBG7)
  IMP + L-aspartate + GTP = N(6)-(1,2-dicarboxyethyl)-AMP + GDP + phosphate + 2 H(+) [RHEA:15753]
Step 2 of 2: adenylosuccinate lyase (EC 4.3.2.2). Genes: FJU08_13500 (A0A506U8I4)
  N(6)-(1,2-dicarboxyethyl)-AMP = fumarate + AMP [RHEA:16853]
  (2S)-2-[5-amino-1-(5-phospho-beta-D-ribosyl)imidazole-4-carboxamido]succinate = 5-amino-1-(5-phospho-beta-D-ribosyl)imidazole-4-carboxamide + fumarate [RHEA:23920]
